One subsystem of EMBL GEMs Pseudomonas jinjuensis JCM 21621, a genome-scale metabolic model of Pseudomonas jinjuensis JCM 21621: 125 reactions and 24 genes.
The model file names no subsystems; reactions are grouped by the subsystem or pathway that their identifiers have in BiGG, VMH, KEGG or MetaCyc, so a group may be only a fragment of its pathway.

1. Acyl-(acyl carrier protein):phosphate acyltransferase (C12:0)
   Dodecanoyl-ACP (n-C12:0ACP) + H+ + Phosphate => Acyl carrier protein + Dodecanoly-phosphate (n-C12:0)  (cytosol)
   Genes: WP_084315344.1 and WP_084315350.1

2. Acyl-phosphate:glycerol-3-phosphate acyltransferase (C12:0)
   Dodecanoly-phosphate (n-C12:0) + Glycerol 3-phosphate => 1-dodecanoyl-sn-glycerol 3-phosphate + H+ + Phosphate  (cytosol)
   Genes: WP_084314939.1

3. 1-tetradecanoyl-sn-glycerol 3-phosphate O-acyltransferase (n-C12:0), EC 2.3.1.51
   1-dodecanoyl-sn-glycerol 3-phosphate + Dodecanoyl-ACP (n-C12:0ACP) => Acyl carrier protein + 1,2-didodecanoyl-sn-glycerol 3-phosphate  (cytosol)
   Genes: WP_084314581.1 or WP_084314711.1

4. CDP-diacylglycerol synthetase (n-C12:0), EC 2.7.7.41
   CTP + H+ + 1,2-didodecanoyl-sn-glycerol 3-phosphate => CDP-1,2-didodecanoylglycerol + Diphosphate  (cytosol)
   Genes: WP_084310033.1

5. Phosphatidylglycerol synthase (n-C12:0), EC 2.7.8.5
   CDP-1,2-didodecanoylglycerol + Glycerol 3-phosphate => CMP + H+ + Phosphatidylglycerophosphate (didodecanoyl, n-C12:0)  (cytosol)
   Genes: WP_084311155.1

6. Phosphatidylglycerol phosphate phosphatase (n-C14:0), EC 3.1.3.27
   H2O + Phosphatidylglycerophosphate (didodecanoyl, n-C12:0) => Phosphatidylglycerol (didodecanoyl, n-C12:0) + Phosphate  (cytosol)
   Genes: WP_084314259.1

7. Phosphatidylserine syntase (n-C12:0), EC 2.7.8.8
   CDP-1,2-didodecanoylglycerol + L-Serine => CMP + H+ + Phosphatidylserine (didodecanoyl, n-C12:0)  (cytosol)
   Genes: WP_084312720.1

8. Phosphatidylserine decarboxylase (n-C12:0), EC 4.1.1.65
   H+ + Phosphatidylserine (didodecanoyl, n-C12:0) => CO2 + Phosphatidylethanolamine (didodecanoyl, n-C12:0)  (cytosol)
   Genes: WP_084313990.1

9. Phosphatidate phosphatase (n-C12:0)
   H2O + 1,2-didodecanoyl-sn-glycerol 3-phosphate => 1,2-Diacyl-sn-glycerol (didodecanoyl, n-C12:0) + Phosphate  (cytosol)

10. Diacylglycerol kinase (n-C12:0)
   1,2-Diacyl-sn-glycerol (didodecanoyl, n-C12:0) + ATP => ADP + H+ + 1,2-didodecanoyl-sn-glycerol 3-phosphate  (cytosol)
   Genes: WP_084310000.1 or WP_090415985.1

11. Acylphosphatase (C12:0)
   Dodecanoly-phosphate (n-C12:0) + H2O => Dodecanoate (n-C12:0) + 2 H+ + Phosphate  (cytosol)
   Genes: WP_084309864.1

12. Acyl-(acyl carrier protein):phosphate acyltransferase (C14:0)
   H+ + Myristoyl-ACP (n-C14:0ACP) + Phosphate => Acyl carrier protein + Tetradecanoyl-phosphate (n-C14:0)  (cytosol)
   Genes: WP_084315344.1 and WP_084315350.1

13. Acyl-phosphate:glycerol-3-phosphate acyltransferase (C14:0)
   Glycerol 3-phosphate + Tetradecanoyl-phosphate (n-C14:0) => 1-tetradecanoyl-sn-glycerol 3-phosphate + H+ + Phosphate  (cytosol)
   Genes: WP_084314939.1

14. 1-tetradecanoyl-sn-glycerol 3-phosphate O-acyltransferase (n-C14:0), EC 2.3.1.51
   1-tetradecanoyl-sn-glycerol 3-phosphate + Myristoyl-ACP (n-C14:0ACP) => Acyl carrier protein + 1,2-ditetradecanoyl-sn-glycerol 3-phosphate  (cytosol)
   Genes: WP_084314581.1 or WP_084314711.1

15. CDP-diacylglycerol synthetase (n-C14:0), EC 2.7.7.41
   CTP + H+ + 1,2-ditetradecanoyl-sn-glycerol 3-phosphate => CDP-1,2-ditetradecanoylglycerol + Diphosphate  (cytosol)

16. Phosphatidylglycerol synthase (n-C14:0)
   CDP-1,2-ditetradecanoylglycerol + Glycerol 3-phosphate => CMP + H+ + Phosphatidylglycerophosphate (ditetradecanoyl, n-C14:0)  (cytosol)

17. Phosphatidylglycerol phosphate phosphatase (n-C14:0)
   H2O + Phosphatidylglycerophosphate (ditetradecanoyl, n-C14:0) => Phosphatidylglycerol (ditetradecanoyl, n-C14:0) + Phosphate  (cytosol)

18. Phosphatidate phosphatase (n-C14:0)
   H2O + 1,2-ditetradecanoyl-sn-glycerol 3-phosphate => 1,2-Diacyl-sn-glycerol (ditetradecanoyl, n-C14:0) + Phosphate  (cytosol)

19. Diacylglycerol kinase (n-C14:0)
   1,2-Diacyl-sn-glycerol (ditetradecanoyl, n-C14:0) + ATP => ADP + H+ + 1,2-ditetradecanoyl-sn-glycerol 3-phosphate  (cytosol)
   Genes: WP_084310000.1 or WP_090415985.1

20. Acylphosphatase (C14:0)
   H2O + Tetradecanoyl-phosphate (n-C14:0) => 2 H+ + Phosphate + Tetradecanoate (n-C14:0)  (cytosol)
   Genes: WP_084309864.1

21. 2-acyl-glycerophospho-ethanolamine acyltransferase (n-C14:0)
   2-Acyl-sn-glycero-3-phosphoethanolamine (n-C14:0) + ATP + Tetradecanoate (n-C14:0) => AMP + Phosphatidylethanolamine (ditetradecanoyl, n-C14:0) + Diphosphate  (cytosol)
   Genes: WP_084309486.1 or WP_084309917.1

22. Acyl-(acyl carrier protein):phosphate acyltransferase (C14:1)
   H+ + Phosphate + Cis-tetradec-7-enoyl-[acyl-carrier protein] (n-C14:1) => Acyl carrier protein + Tetradecanoyl-phosphate (n-C14:1)  (cytosol)
   Genes: WP_084315344.1 and WP_084315350.1

23. Acyl-phosphate:glycerol-3-phosphate acyltransferase (C14:1)
   Glycerol 3-phosphate + Tetradecanoyl-phosphate (n-C14:1) => 1-tetradec-7-enoyl-sn-glycerol 3-phosphate + H+ + Phosphate  (cytosol)
   Genes: WP_084314939.1

24. 1-tetradec-7-enoyl-sn-glycerol 3-phosphate O-acyltransferase (n-C14:1), EC 2.3.1.51
   1-tetradec-7-enoyl-sn-glycerol 3-phosphate + Cis-tetradec-7-enoyl-[acyl-carrier protein] (n-C14:1) => Acyl carrier protein + 1,2-ditetradec-7-enoyl-sn-glycerol 3-phosphate  (cytosol)
   Genes: WP_084314711.1

25. CDP-diacylglycerol synthetase (n-C14:1), EC 2.7.7.41
   CTP + H+ + 1,2-ditetradec-7-enoyl-sn-glycerol 3-phosphate => CDP-1,2-ditetradec-7-enoylglycerol + Diphosphate  (cytosol)

26. Phosphatidylglycerol synthase (n-C14:1)
   CDP-1,2-ditetradec-7-enoylglycerol + Glycerol 3-phosphate => CMP + H+ + Phosphatidylglycerophosphate (ditetradec-7-enoyl, n-C14:1)  (cytosol)

27. Phosphatidylglycerol phosphate phosphatase (n-C14:1)
   H2O + Phosphatidylglycerophosphate (ditetradec-7-enoyl, n-C14:1) => Phosphatidylglycerol (ditetradec-7-enoyl, n-C14:1) + Phosphate  (cytosol)

28. Phosphatidate phosphatase (n-C14:1)
   H2O + 1,2-ditetradec-7-enoyl-sn-glycerol 3-phosphate => 1,2-Diacyl-sn-glycerol (ditetradec-7-enoyl, n-C14:1) + Phosphate  (cytosol)

29. Diacylglycerol kinase (n-C14:1)
   1,2-Diacyl-sn-glycerol (ditetradec-7-enoyl, n-C14:1) + ATP => ADP + H+ + 1,2-ditetradec-7-enoyl-sn-glycerol 3-phosphate  (cytosol)
   Genes: WP_084310000.1 or WP_090415985.1

30. Acylphosphatase (C14:1)
   H2O + Tetradecanoyl-phosphate (n-C14:1) => 2 H+ + Phosphate + Tetradecenoate (n-C14:1)  (cytosol)
   Genes: WP_084309864.1

31. 2-acyl-glycerophospho-ethanolamine acyltransferase (n-C14:1)
   2-Acyl-sn-glycero-3-phosphoethanolamine (n-C14:1) + ATP + Tetradecenoate (n-C14:1) => AMP + Phosphatidylethanolamine (ditetradec-7-enoyl, n-C14:1) + Diphosphate  (cytosol)
   Genes: WP_084309486.1 or WP_084309917.1

32. Acyl-(acyl carrier protein):phosphate acyltransferase (C16:0)
   H+ + Palmitoyl-ACP (n-C16:0ACP) + Phosphate => Acyl carrier protein + Hexadecanoyl-phosphate (n-C16:0)  (cytosol)
   Genes: WP_084315344.1 and WP_084315350.1

33. Acyl-phosphate:glycerol-3-phosphate acyltransferase (C16:0)
   Glycerol 3-phosphate + Hexadecanoyl-phosphate (n-C16:0) => 1-hexadecanoyl-sn-glycerol 3-phosphate + H+ + Phosphate  (cytosol)
   Genes: WP_084314939.1

34. 1-hexadecanoyl-sn-glycerol 3-phosphate O-acyltransferase (n-C16:0), EC 2.3.1.51
   1-hexadecanoyl-sn-glycerol 3-phosphate + Palmitoyl-ACP (n-C16:0ACP) => Acyl carrier protein + 1,2-dihexadecanoyl-sn-glycerol 3-phosphate  (cytosol)
   Genes: WP_084314581.1 or WP_084314711.1

35. CDP-diacylglycerol synthetase (n-C16:0), EC 2.7.7.41
   CTP + H+ + 1,2-dihexadecanoyl-sn-glycerol 3-phosphate => CDP-1,2-dihexadecanoylglycerol + Diphosphate  (cytosol)
   Genes: WP_084310033.1

36. Phosphatidylglycerol synthase (n-C16:0), EC 2.7.8.5
   CDP-1,2-dihexadecanoylglycerol + Glycerol 3-phosphate => CMP + H+ + Phosphatidylglycerophosphate (dihexadecanoyl, n-C16:0)  (cytosol)
   Genes: WP_084311155.1

37. Phosphatidylglycerol phosphate phosphatase (n-C16:0), EC 3.1.3.27
   H2O + Phosphatidylglycerophosphate (dihexadecanoyl, n-C16:0) => Phosphatidylglycerol (dihexadecanoyl, n-C16:0) + Phosphate  (cytosol)
   Genes: WP_084314259.1

38. Phosphatidylserine syntase (n-C16:0), EC 2.7.8.8
   CDP-1,2-dihexadecanoylglycerol + L-Serine => CMP + H+ + Phosphatidylserine (dihexadecanoyl, n-C16:0)  (cytosol)
   Genes: WP_084312720.1

39. Phosphatidylserine decarboxylase (n-C16:0), EC 4.1.1.65
   H+ + Phosphatidylserine (dihexadecanoyl, n-C16:0) => CO2 + Phosphatidylethanolamine (dihexadecanoyl, n-C16:0)  (cytosol)
   Genes: WP_084313990.1

40. Phosphatidate phosphatase (n-C16:0), EC 3.1.3.4
   H2O + 1,2-dihexadecanoyl-sn-glycerol 3-phosphate => 1,2-Diacyl-sn-glycerol (dihexadecanoyl, n-C16:0) + Phosphate  (cytosol)

41. Diacylglycerol kinase (n-C16:0), EC 2.7.1.107
   1,2-Diacyl-sn-glycerol (dihexadecanoyl, n-C16:0) + ATP => ADP + H+ + 1,2-dihexadecanoyl-sn-glycerol 3-phosphate  (cytosol)
   Genes: WP_084310000.1 or WP_090415985.1

42. Acylphosphatase (C16:0)
   H2O + Hexadecanoyl-phosphate (n-C16:0) => 2 H+ + Hexadecanoate (n-C16:0) + Phosphate  (cytosol)
   Genes: WP_084309864.1

43. Acyl-(acyl carrier protein):phosphate acyltransferase (C16:1)
   H+ + Cis-hexadec-9-enoyl-[acyl-carrier protein] (n-C16:1) + Phosphate => Acyl carrier protein + Hexadecanoyl-phosphate (n-C16:1)  (cytosol)
   Genes: WP_084315344.1 and WP_084315350.1

44. Acyl-phosphate:glycerol-3-phosphate acyltransferase (C16:1)
   Glycerol 3-phosphate + Hexadecanoyl-phosphate (n-C16:1) => 1-hexadec-9-enoyl-sn-glycerol 3-phosphate + H+ + Phosphate  (cytosol)
   Genes: WP_084314939.1

45. 1-hexadec-7-enoyl-sn-glycerol 3-phosphate O-acyltransferase (n-C16:1), EC 2.3.1.51
   1-hexadec-9-enoyl-sn-glycerol 3-phosphate + Cis-hexadec-9-enoyl-[acyl-carrier protein] (n-C16:1) => Acyl carrier protein + 1,2-dihexadec-9-enoyl-sn-glycerol 3-phosphate  (cytosol)
   Genes: WP_084314581.1 or WP_084314711.1

46. CDP-diacylglycerol synthetase (n-C16:1), EC 2.7.7.41
   CTP + H+ + 1,2-dihexadec-9-enoyl-sn-glycerol 3-phosphate => CDP-1,2-dihexadec-9-enoylglycerol + Diphosphate  (cytosol)
   Genes: WP_084310033.1

47. Phosphatidylglycerol synthase (n-C16:1), EC 2.7.8.5
   CDP-1,2-dihexadec-9-enoylglycerol + Glycerol 3-phosphate => CMP + H+ + Phosphatidylglycerophosphate (dihexadec-9-enoyl, n-C16:1)  (cytosol)
   Genes: WP_084311155.1

48. Phosphatidylglycerol phosphate phosphatase (n-C16:1), EC 3.1.3.27
   H2O + Phosphatidylglycerophosphate (dihexadec-9-enoyl, n-C16:1) => Phosphatidylglycerol (dihexadec-9-enoyl, n-C16:1) + Phosphate  (cytosol)
   Genes: WP_084314259.1

49. Phosphatidylserine syntase (n-C16:1), EC 2.7.8.8
   CDP-1,2-dihexadec-9-enoylglycerol + L-Serine => CMP + H+ + Phosphatidylserine (dihexadec-9-enoyl, n-C16:1)  (cytosol)
   Genes: WP_084312720.1

50. Phosphatidylserine decarboxylase (n-C16:1), EC 4.1.1.65
   H+ + Phosphatidylserine (dihexadec-9-enoyl, n-C16:1) => CO2 + Phosphatidylethanolamine (dihexadec-9enoyl, n-C16:1)  (cytosol)
   Genes: WP_084313990.1

51. Acylphosphatase (C16:1)
   H2O + Hexadecanoyl-phosphate (n-C16:1) => 2 H+ + Hexadecenoate (n-C16:1) + Phosphate  (cytosol)
   Genes: WP_084309864.1

52. Acyl-(acyl carrier protein):phosphate acyltransferase (C18:0)
   H+ + Octadecanoyl-ACP (n-C18:0ACP) + Phosphate => Acyl carrier protein + Octadecanoyl-phosphate (n-C18:0)  (cytosol)
   Genes: WP_084315344.1 and WP_084315350.1

53. Acyl-phosphate:glycerol-3-phosphate acyltransferase (C18:0)
   Glycerol 3-phosphate + Octadecanoyl-phosphate (n-C18:0) => 1-octadecanoyl-sn-glycerol 3-phosphate + H+ + Phosphate  (cytosol)
   Genes: WP_084314939.1

54. 1-octadecanoyl-sn-glycerol 3-phosphate O-acyltransferase (n-C18:0), EC 2.3.1.51
   1-octadecanoyl-sn-glycerol 3-phosphate + Octadecanoyl-ACP (n-C18:0ACP) => Acyl carrier protein + 1,2-dioctadecanoyl-sn-glycerol 3-phosphate  (cytosol)
   Genes: WP_084314581.1 or WP_084314711.1

55. CDP-diacylglycerol synthetase (n-C18:0), EC 2.7.7.41
   CTP + H+ + 1,2-dioctadecanoyl-sn-glycerol 3-phosphate => CDP-1,2-dioctadecanoylglycerol + Diphosphate  (cytosol)
   Genes: WP_084310033.1

56. Phosphatidylglycerol synthase (n-C18:0), EC 2.7.8.5
   CDP-1,2-dioctadecanoylglycerol + Glycerol 3-phosphate => CMP + H+ + Phosphatidylglycerophosphate (dioctadecanoyl, n-C18:0)  (cytosol)
   Genes: WP_084311155.1

57. Phosphatidylglycerol phosphate phosphatase (n-C18:0), EC 3.1.3.27
   H2O + Phosphatidylglycerophosphate (dioctadecanoyl, n-C18:0) => Phosphatidylglycerol (dioctadecanoyl, n-C18:0) + Phosphate  (cytosol)
   Genes: WP_084314259.1

58. Phosphatidylserine syntase (n-C18:0), EC 2.7.8.8
   CDP-1,2-dioctadecanoylglycerol + L-Serine => CMP + H+ + Phosphatidylserine (dioctadecanoyl, n-C18:0)  (cytosol)
   Genes: WP_084312720.1

59. Phosphatidylserine decarboxylase (n-C18:0), EC 4.1.1.65
   H+ + Phosphatidylserine (dioctadecanoyl, n-C18:0) => CO2 + Phosphatidylethanolamine (dioctadecanoyl, n-C18:0)  (cytosol)
   Genes: WP_084313990.1

60. Phosphatidate phosphatase (n-C18:0)
   H2O + 1,2-dioctadecanoyl-sn-glycerol 3-phosphate => 1,2-Diacyl-sn-glycerol (dioctadecanoyl, n-C18:0) + Phosphate  (cytosol)

61. Diacylglycerol kinase (n-C18:0)
   1,2-Diacyl-sn-glycerol (dioctadecanoyl, n-C18:0) + ATP => ADP + H+ + 1,2-dioctadecanoyl-sn-glycerol 3-phosphate  (cytosol)
   Genes: WP_084310000.1 or WP_090415985.1

62. Acylphosphatase (C18:0)
   H2O + Octadecanoyl-phosphate (n-C18:0) => 2 H+ + Octadecanoate (n-C18:0) + Phosphate  (cytosol)
   Genes: WP_084309864.1

63. Acyl-(acyl carrier protein):phosphate acyltransferase (C18:1)
   H+ + Cis-octadec-11-enoyl-[acyl-carrier protein] (n-C18:1) + Phosphate => Acyl carrier protein + Octadecanoyl-phosphate (n-C18:1)  (cytosol)
   Genes: WP_084315344.1 and WP_084315350.1

64. Acyl-phosphate:glycerol-3-phosphate acyltransferase (C18:1)
   Glycerol 3-phosphate + Octadecanoyl-phosphate (n-C18:1) => 1-octadec-11-enoyl-sn-glycerol 3-phosphate + H+ + Phosphate  (cytosol)
   Genes: WP_084314939.1

65. 1-octadec-7-enoyl-sn-glycerol 3-phosphate O-acyltransferase (n-C18:1), EC 2.3.1.51
   1-octadec-11-enoyl-sn-glycerol 3-phosphate + Cis-octadec-11-enoyl-[acyl-carrier protein] (n-C18:1) => Acyl carrier protein + 1,2-dioctadec-11-enoyl-sn-glycerol 3-phosphate  (cytosol)
   Genes: WP_084314581.1 or WP_084314711.1

66. CDP-diacylglycerol synthetase (n-C18:1), EC 2.7.7.41
   CTP + H+ + 1,2-dioctadec-11-enoyl-sn-glycerol 3-phosphate => CDP-1,2-dioctadec-11-enoylglycerol + Diphosphate  (cytosol)
   Genes: WP_084310033.1

67. Phosphatidylglycerol synthase (n-C18:1), EC 2.7.8.5
   CDP-1,2-dioctadec-11-enoylglycerol + Glycerol 3-phosphate => CMP + H+ + Phosphatidylglycerophosphate (dioctadec-11-enoyl, n-C18:1)  (cytosol)
   Genes: WP_084311155.1

68. Phosphatidylglycerol phosphate phosphatase (n-C18:1), EC 3.1.3.27
   H2O + Phosphatidylglycerophosphate (dioctadec-11-enoyl, n-C18:1) => Phosphatidylglycerol (dioctadec-11-enoyl, n-C18:1) + Phosphate  (cytosol)
   Genes: WP_084314259.1

69. Phosphatidylserine syntase (n-C18:1), EC 2.7.8.8
   CDP-1,2-dioctadec-11-enoylglycerol + L-Serine => CMP + H+ + Phosphatidylserine (dioctadec-11-enoyl, n-C18:1)  (cytosol)
   Genes: WP_084312720.1

70. Phosphatidylserine decarboxylase (n-C18:1), EC 4.1.1.65
   H+ + Phosphatidylserine (dioctadec-11-enoyl, n-C18:1) => CO2 + Phosphatidylethanolamine (dioctadec-11-enoyl, n-C18:1)  (cytosol)
   Genes: WP_084313990.1

71. Acylphosphatase (C18:1)
   H2O + Octadecanoyl-phosphate (n-C18:1) => 2 H+ + Octadecenoate (n-C18:1) + Phosphate  (cytosol)
   Genes: WP_084309864.1

72. Diacylglycerol kinase (n-C16:1)
   1,2-Diacyl-sn-glycerol (dihexadec-9-enoyl, n-C16:1) + ATP => ADP + H+ + 1,2-dihexadec-9-enoyl-sn-glycerol 3-phosphate  (cytosol)
   Genes: WP_084310000.1 or WP_090415985.1

73. Diacylglycerol kinase (n-C18:1)
   1,2-Diacyl-sn-glycerol (dioctadec-11-enoyl, n-C18:1) + ATP => ADP + H+ + 1,2-dioctadec-11-enoyl-sn-glycerol 3-phosphate  (cytosol)
   Genes: WP_084310000.1 or WP_090415985.1

74. Glycerophosphodiester phosphodiesterase (Glycerophosphoglycerol), EC 3.1.4.46
   Glycerophosphoglycerol + H2O => Glycerol + Glycerol 3-phosphate + H+  (cytosol)
   Genes: WP_084314137.1

75. Glycerol-3-phosphate acyltransferase (C12:0), EC 2.3.1.15
   Dodecanoyl-ACP (n-C12:0ACP) + Glycerol 3-phosphate => 1-dodecanoyl-sn-glycerol 3-phosphate + Acyl carrier protein  (cytosol)
   Genes: WP_084315283.1

76. Glycerol-3-phosphate acyltransferase (C16:0), EC 2.3.1.15
   Glycerol 3-phosphate + Palmitoyl-ACP (n-C16:0ACP) => 1-hexadecanoyl-sn-glycerol 3-phosphate + Acyl carrier protein  (cytosol)
   Genes: WP_084315283.1

77. Glycerol-3-phosphate acyltransferase (C16:1), EC 2.3.1.15
   Glycerol 3-phosphate + Cis-hexadec-9-enoyl-[acyl-carrier protein] (n-C16:1) => 1-hexadec-9-enoyl-sn-glycerol 3-phosphate + Acyl carrier protein  (cytosol)
   Genes: WP_084315283.1

78. Glycerol-3-phosphate acyltransferase (C18:0), EC 2.3.1.15
   Glycerol 3-phosphate + Octadecanoyl-ACP (n-C18:0ACP) => 1-octadecanoyl-sn-glycerol 3-phosphate + Acyl carrier protein  (cytosol)
   Genes: WP_084315283.1

79. Glycerol-3-phosphate acyltransferase (C18:1), EC 2.3.1.15
   Glycerol 3-phosphate + Cis-octadec-11-enoyl-[acyl-carrier protein] (n-C18:1) => 1-octadec-11-enoyl-sn-glycerol 3-phosphate + Acyl carrier protein  (cytosol)
   Genes: WP_084315283.1

80. Glycerol-3-phosphate dehydrogenase (NAD), EC 1.1.1.94
   Glycerol 3-phosphate + NAD+ <=> Dihydroxyacetone phosphate + H+ + NADH  (cytosol)
   Genes: WP_084309998.1 or WP_084313237.1

81. Glycerol 3 phosphate dehydrogenase  menaquinone 7
   Glycerol 3-phosphate + Menaquinone 7 => Dihydroxyacetone phosphate + Menaquinol 7  (cytosol)
   Genes: WP_084309998.1

82. Lysophospholipase L2 (2-acylglycerophosphoethanolamine, n-C16:0), EC 3.1.1.5
   2-Acyl-sn-glycero-3-phosphoethanolamine (n-C16:0) + H2O => Sn-Glycero-3-phosphoethanolamine + H+ + Hexadecanoate (n-C16:0)  (cytosol)
   Genes: WP_084313684.1

83. Glycerophosphodiester phosphodiesterase (Glycerophosphoethanolamine), EC 3.1.4.46
   Sn-Glycero-3-phosphoethanolamine + H2O => Ethanolamine + Glycerol 3-phosphate + H+  (cytosol)
   Genes: WP_084314137.1

84. Phosphatidylglycerol phosphate phosphatase (periplasm, n-C14:0), EC 3.1.3.27
   H2O + Phosphatidylglycerophosphate (didodecanoyl, n-C12:0) => Phosphatidylglycerol (didodecanoyl, n-C12:0) + Phosphate  (periplasm)
   Genes: WP_084314259.1

85. Cardiolipin synthase (periplasmic, n-C12:0)
   2 Phosphatidylglycerol (didodecanoyl, n-C12:0) <=> Cardiolipin (tetradodecanoyl, n-C12:0) + Glycerol  (periplasm)
   Genes: WP_084311498.1 or WP_084314335.1 or WP_084314851.1

86. Cardiolipin hydrolase (periplasm, n-C12:0)
   Cardiolipin (tetradodecanoyl, n-C12:0) + H2O => H+ + 1,2-didodecanoyl-sn-glycerol 3-phosphate + Phosphatidylglycerol (didodecanoyl, n-C12:0)  (periplasm)

87. Phospholipase A2 (phosphatidate, n-C12:0) (periplasm), EC 3.1.1.4
   H2O + 1,2-didodecanoyl-sn-glycerol 3-phosphate => 1-dodecanoyl-sn-glycerol 3-phosphate + Dodecanoate (n-C12:0) + H+  (periplasm)

88. Lysophospholipase L1 (2-acylglycerophosphotidate, n-C12:0) (periplasm), EC 3.1.1.5
   1-dodecanoyl-sn-glycerol 3-phosphate + H2O => Dodecanoate (n-C12:0) + Glycerol 3-phosphate + H+  (periplasm)
   Genes: WP_084310810.1

89. Cardiolipin synthase (periplasmic, n-C14:0)
   2 Phosphatidylglycerol (ditetradecanoyl, n-C14:0) <=> Cardiolipin (tetratetradecanoyl, n-C14:0) + Glycerol  (periplasm)
   Genes: WP_084314335.1 or WP_084314851.1

90. Cardiolipin hydrolase (periplasm, n-C14:0)
   Cardiolipin (tetratetradecanoyl, n-C14:0) + H2O => H+ + 1,2-ditetradecanoyl-sn-glycerol 3-phosphate + Phosphatidylglycerol (ditetradecanoyl, n-C14:0)  (periplasm)

91. Phospholipase A2 (phosphatidate, n-C14:0) (periplasm), EC 3.1.1.4
   H2O + 1,2-ditetradecanoyl-sn-glycerol 3-phosphate => 1-tetradecanoyl-sn-glycerol 3-phosphate + H+ + Tetradecanoate (n-C14:0)  (periplasm)

92. Lysophospholipase L1 (2-acylglycerophosphotidate, n-C14:0) (periplasm), EC 3.1.1.5
   1-tetradecanoyl-sn-glycerol 3-phosphate + H2O => Glycerol 3-phosphate + H+ + Tetradecanoate (n-C14:0)  (periplasm)
   Genes: WP_084310810.1

93. Cardiolipin synthase (periplasmic, n-C14:1)
   2 Phosphatidylglycerol (ditetradec-7-enoyl, n-C14:1) <=> Cardiolipin (tetratetradec-7-enoyl, n-C14:1) + Glycerol  (periplasm)
   Genes: WP_084314335.1 or WP_084314851.1

94. Cardiolipin hydrolase (periplasm, n-C14:1)
   Cardiolipin (tetratetradec-7-enoyl, n-C14:1) + H2O => H+ + 1,2-ditetradec-7-enoyl-sn-glycerol 3-phosphate + Phosphatidylglycerol (ditetradec-7-enoyl, n-C14:1)  (periplasm)

95. Phospholipase A2 (phosphatidate, n-C14:1) (periplasm), EC 3.1.1.4
   H2O + 1,2-ditetradec-7-enoyl-sn-glycerol 3-phosphate => 1-tetradec-7-enoyl-sn-glycerol 3-phosphate + H+ + Tetradecenoate (n-C14:1)  (periplasm)

96. Lysophospholipase L1 (2-acylglycerophosphotidate, n-C14:1) (periplasm), EC 3.1.1.5
   1-tetradec-7-enoyl-sn-glycerol 3-phosphate + H2O => Glycerol 3-phosphate + H+ + Tetradecenoate (n-C14:1)  (periplasm)
   Genes: WP_084310810.1

97. Cardiolipin synthase (periplasmic, n-C16:0)
   2 Phosphatidylglycerol (dihexadecanoyl, n-C16:0) <=> Cardiolipin (tetrahexadecanoyl, n-C16:0) + Glycerol  (periplasm)
   Genes: WP_084311498.1 or WP_084314335.1 or WP_084314851.1

98. Cardiolipin hydrolase (periplasm, n-C16:0)
   Cardiolipin (tetrahexadecanoyl, n-C16:0) + H2O => H+ + 1,2-dihexadecanoyl-sn-glycerol 3-phosphate + Phosphatidylglycerol (dihexadecanoyl, n-C16:0)  (periplasm)

99. Phospholipase A2 (phosphatidate, n-C16:0) (periplasm), EC 3.1.1.4
   H2O + 1,2-dihexadecanoyl-sn-glycerol 3-phosphate => 1-hexadecanoyl-sn-glycerol 3-phosphate + H+ + Hexadecanoate (n-C16:0)  (periplasm)

100. Lysophospholipase L1 (2-acylglycerophosphotidate, n-C16:0) (periplasm), EC 3.1.1.5
   1-hexadecanoyl-sn-glycerol 3-phosphate + H2O => Glycerol 3-phosphate + H+ + Hexadecanoate (n-C16:0)  (periplasm)
   Genes: WP_084310810.1

101. Cardiolipin synthase (periplasmic, n-C16:1)
   2 Phosphatidylglycerol (dihexadec-9-enoyl, n-C16:1) <=> Cardiolipin (tetrahexadec-9-enoyl, n-C16:1) + Glycerol  (periplasm)
   Genes: WP_084311498.1 or WP_084314335.1 or WP_084314851.1

102. Cardiolipin hydrolase (periplasm, n-C16:1)
   Cardiolipin (tetrahexadec-9-enoyl, n-C16:1) + H2O => H+ + 1,2-dihexadec-9-enoyl-sn-glycerol 3-phosphate + Phosphatidylglycerol (dihexadec-9-enoyl, n-C16:1)  (periplasm)

103. Phospholipase A2 (phosphatidate, n-C16:1) (periplasm)
   H2O + 1,2-dihexadec-9-enoyl-sn-glycerol 3-phosphate => 1-hexadec-9-enoyl-sn-glycerol 3-phosphate + H+ + Hexadecenoate (n-C16:1)  (periplasm)

104. Lysophospholipase L1 (2-acylglycerophosphotidate, n-C16:1) (periplasm)
   1-hexadec-9-enoyl-sn-glycerol 3-phosphate + H2O => Glycerol 3-phosphate + H+ + Hexadecenoate (n-C16:1)  (periplasm)
   Genes: WP_084310810.1

105. Cardiolipin synthase (periplasmic, n-C18:0)
   2 Phosphatidylglycerol (dioctadecanoyl, n-C18:0) <=> Cardiolipin (tetraoctadecanoyl, n-C18:0) + Glycerol  (periplasm)
   Genes: WP_084311498.1 or WP_084314335.1 or WP_084314851.1

106. Cardiolipin hydrolase (periplasm, n-C18:0)
   Cardiolipin (tetraoctadecanoyl, n-C18:0) + H2O => H+ + 1,2-dioctadecanoyl-sn-glycerol 3-phosphate + Phosphatidylglycerol (dioctadecanoyl, n-C18:0)  (periplasm)

107. Phospholipase A2 (phosphatidate, n-C18:0) (periplasm), EC 3.1.1.4
   H2O + 1,2-dioctadecanoyl-sn-glycerol 3-phosphate => 1-octadecanoyl-sn-glycerol 3-phosphate + H+ + Octadecanoate (n-C18:0)  (periplasm)

108. Lysophospholipase L1 (2-acylglycerophosphotidate, n-C18:0) (periplasm), EC 3.1.1.5
   1-octadecanoyl-sn-glycerol 3-phosphate + H2O => Glycerol 3-phosphate + H+ + Octadecanoate (n-C18:0)  (periplasm)
   Genes: WP_084310810.1

109. Phospholipase A2 (phosphatidylglycerol, n-C18:0) (periplasm)
   H2O + Phosphatidylglycerol (dioctadecanoyl, n-C18:0) => 1-Acyl-sn-glycero-3-phosphoglycerol (n-C18:0) + H+ + Octadecanoate (n-C18:0)  (periplasm)

110. Lysophospholipase L1 (2-acylglycerophosphoglycerol, n-C18:0) (periplasm)
   1-Acyl-sn-glycero-3-phosphoglycerol (n-C18:0) + H2O => Glycerophosphoglycerol + H+ + Octadecanoate (n-C18:0)  (periplasm)
   Genes: WP_084310810.1

111. Cardiolipin synthase (periplasmic, n-C18:1)
   2 Phosphatidylglycerol (dioctadec-11-enoyl, n-C18:1) <=> Cardiolipin (tetraoctadec-11-enoyl, n-C18:1) + Glycerol  (periplasm)
   Genes: WP_084311498.1 or WP_084314335.1 or WP_084314851.1

112. Cardiolipin hydrolase (periplasm, n-C18:1)
   Cardiolipin (tetraoctadec-11-enoyl, n-C18:1) + H2O => H+ + 1,2-dioctadec-11-enoyl-sn-glycerol 3-phosphate + Phosphatidylglycerol (dioctadec-11-enoyl, n-C18:1)  (periplasm)

113. Phospholipase A2 (phosphatidate, n-C18:1) (periplasm)
   H2O + 1,2-dioctadec-11-enoyl-sn-glycerol 3-phosphate => 1-octadec-11-enoyl-sn-glycerol 3-phosphate + H+ + Octadecenoate (n-C18:1)  (periplasm)

114. Lysophospholipase L1 (2-acylglycerophosphotidate, n-C18:1) (periplasm)
   1-octadec-11-enoyl-sn-glycerol 3-phosphate + H2O => Glycerol 3-phosphate + H+ + Octadecenoate (n-C18:1)  (periplasm)
   Genes: WP_084310810.1

115. Phosphatidylglycerol phosphate phosphatase (periplasm, n-C16:0), EC 3.1.3.27
   H2O + Phosphatidylglycerophosphate (dihexadecanoyl, n-C16:0) => Phosphatidylglycerol (dihexadecanoyl, n-C16:0) + Phosphate  (periplasm)
   Genes: WP_084314259.1

116. Phosphatidylglycerol phosphate phosphatase (periplasm, n-C16:1), EC 3.1.3.27
   H2O + Phosphatidylglycerophosphate (dihexadec-9-enoyl, n-C16:1) => Phosphatidylglycerol (dihexadec-9-enoyl, n-C16:1) + Phosphate  (periplasm)
   Genes: WP_084314259.1

117. Phosphatidylglycerol phosphate phosphatase (periplasm, n-C18:0), EC 3.1.3.27
   H2O + Phosphatidylglycerophosphate (dioctadecanoyl, n-C18:0) => Phosphatidylglycerol (dioctadecanoyl, n-C18:0) + Phosphate  (periplasm)
   Genes: WP_084314259.1

118. Phosphatidylglycerol phosphate phosphatase (periplasm, n-C18:1), EC 3.1.3.27
   H2O + Phosphatidylglycerophosphate (dioctadec-11-enoyl, n-C18:1) => Phosphatidylglycerol (dioctadec-11-enoyl, n-C18:1) + Phosphate  (periplasm)
   Genes: WP_084314259.1

119. Phospholipase A1 (phosphatidylethanolamine, n-C14:0) (periplasm)
   H2O + Phosphatidylethanolamine (ditetradecanoyl, n-C14:0) => 2-Acyl-sn-glycero-3-phosphoethanolamine (n-C14:0) + H+ + Tetradecanoate (n-C14:0)  (periplasm)

120. Phospholipase A1 (phosphatidylethanolamine, n-C14:1) (periplasm)
   H2O + Phosphatidylethanolamine (ditetradec-7-enoyl, n-C14:1) => 2-Acyl-sn-glycero-3-phosphoethanolamine (n-C14:1) + H+ + Tetradecenoate (n-C14:1)  (periplasm)

121. Phospholipase A1 (phosphatidylethanolamine, n-C16:0) (periplasm), EC 3.1.1.32
   H2O + Phosphatidylethanolamine (dihexadecanoyl, n-C16:0) => 2-Acyl-sn-glycero-3-phosphoethanolamine (n-C16:0) + H+ + Hexadecanoate (n-C16:0)  (periplasm)

122. Phospholipase A2 (phosphatidylethanolamine, n-C12:0) (periplasm)
   H2O + Phosphatidylethanolamine (didodecanoyl, n-C12:0) => 1-Acyl-sn-glycero-3-phosphoethanolamine (n-C12:0) + Dodecanoate (n-C12:0) + H+  (periplasm)

123. Lysophospholipase L1 (2-acylglycerophosphoethanolamine, n-C12:0) (periplasm)
   1-Acyl-sn-glycero-3-phosphoethanolamine (n-C12:0) + H2O => Dodecanoate (n-C12:0) + Sn-Glycero-3-phosphoethanolamine + H+  (periplasm)
   Genes: WP_084310810.1

124. Phospholipase A2 (phosphatidylethanolamine, n-C18:0) (periplasm)
   H2O + Phosphatidylethanolamine (dioctadecanoyl, n-C18:0) => 1-Acyl-sn-glycero-3-phosphoethanolamine (n-C18:0) + H+ + Octadecanoate (n-C18:0)  (periplasm)

125. Lysophospholipase L1 (2-acylglycerophosphoethanolamine, n-C18:0) (periplasm)
   1-Acyl-sn-glycero-3-phosphoethanolamine (n-C18:0) + H2O => Sn-Glycero-3-phosphoethanolamine + H+ + Octadecanoate (n-C18:0)  (periplasm)
   Genes: WP_084310810.1

Genes: WP_084309486.1, WP_084309917.1, WP_084315344.1, WP_084315350.1, WP_084314581.1, WP_084314711.1, WP_084314939.1, WP_084309864.1, WP_084311498.1, WP_084314335.1, WP_084314851.1, WP_084310000.1, WP_090415985.1, WP_084310033.1, WP_084315283.1, WP_084309998.1, WP_084313237.1, WP_084314137.1, WP_084310810.1, WP_084313684.1, WP_084314259.1, WP_084311155.1, WP_084313990.1, WP_084312720.1

Subsystem: Glycerophospholipid metabolism